Corynebacterium striatum 216

Carbohydrate-active enzymes of this genome, by CAZy family (locus or protein name [GenBank protein]).
Taxonomy ID: 43770
Lineage: cellular organisms; Bacteria; Bacillati; Actinomycetota; Actinomycetes; Mycobacteriales; Corynebacteriaceae; Corynebacterium
Glycoside Hydrolases (GH) in 17 proteins; GlycosylTransferases (GT) in 27 proteins; Carbohydrate Esterases (CE) in 5 proteins; Carbohydrate-Binding Modules (CBM) in 3 proteins

GH3
  A9D01_08550 [ATZ08787.1]
GH13
  A9D01_14235 [ATZ09736.1]
  A9D01_13415 (TreS) [ATZ09598.1]
  A9D01_01785 [ATZ07678.1]
GH25
  A9D01_01835 [ATZ09775.1]
  A9D01_05495 [ATZ08300.1]
GH32
  A9D01_12570 [ATZ09445.1]
  A9D01_01295 [ATZ07589.1]
GH76
  A9D01_08285 [ATZ08745.1]
GH77
  A9D01_06215 (MalQ) [ATZ08418.1]
GH184
  A9D01_05535 [ATZ08306.1]
GHnc
  A9D01_00855 [ATZ07515.1]
  A9D01_04415 [ATZ08114.1]
  A9D01_00085 [ATZ07383.1]
  A9D01_00165 [ATZ07399.1]
GT1
  A9D01_07785 [ATZ09880.1]
GT2
  A9D01_13900 [ATZ09683.1]
  A9D01_10550 [ATZ09925.1]
  A9D01_08705 [ATZ08815.1]
  A9D01_02825 [ATZ07862.1]
GT4
  A9D01_00665 [ATZ07486.1]
  A9D01_03030 [ATZ07897.1]
  A9D01_01300 [ATZ07590.1]
  A9D01_08585 [ATZ08792.1]
  A9D01_05140 [ATZ08240.1]
  A9D01_12075 [ATZ09945.1]
  A9D01_03695 [ATZ08002.1]
  A9D01_11785 (MshA) [ATZ09322.1]
GT20
  A9D01_07830 [ATZ08664.1]
GT28
  A9D01_05030 (MurG) [ATZ08221.1]
GT35
  A9D01_04775 [ATZ08177.1]
GT39
  A9D01_00525 [ATZ07464.1]
GT51
  A9D01_09075 [ATZ08877.1]
  A9D01_10960 [ATZ09187.1]
GT53
  A9D01_10505 [ATZ09923.1]
GT81
  A9D01_01275 [ATZ07586.1]
GT85
  A9D01_10510 [ATZ09117.1]
GT87
  A9D01_08145 [ATZ08720.1]
  A9D01_01980 [ATZ07713.1]
GT89
  A9D01_08690 [ATZ08812.1]
GT119
  A9D01_05035 [ATZ08222.1]
  A9D01_09965 [ATZ09026.1]
CE1
  A9D01_08680 [ATZ08810.1]
  A9D01_08685 [ATZ08811.1]
CE4
  A9D01_09850 [ATZ09007.1]
CE14
  A9D01_00915 (McA) [ATZ07524.1]
  A9D01_01210 (fragment) [ATZ07574.1]
CBM12
  A9D01_05500 [ATZ08301.1]
CBM48+GH13
  A9D01_04865 (GlgX) [ATZ08191.1]
  A9D01_01780 [ATZ07677.1]